Organism: Pukyongiella litopenaei SH-1, genome GCF_003008555.2 (Alphaproteobacteria); 12 of 12 orthologous groups of one pathway present.

- ModA, ABC-type molybdate transport system, periplasmic component (COG0725): C6Y53_RS00175 (WP_244614899.1, 264 aa)
- ModB, ABC-type molybdate transport system, permease component (COG4149): C6Y53_RS00180 (WP_106470595.1, 232 aa)
- ModC, ABC-type molybdate transport system, ATPase component (COG4148): C6Y53_RS00185 (WP_106470596.1, 361 aa)
- MoaA, GTP 3',8-cyclase MoaA (COG2896; EC 4.1.99.22): C6Y53_RS05590 (WP_106471540.1, 335 aa)
- MoaC, Molybdenum cofactor biosynthesis enzyme MoaC (COG0315; EC 4.6.1.17): C6Y53_RS17220 (WP_244614867.1, 144 aa)
- MoaE, Molybdopterin synthase catalytic subunit MoaE (COG0314; EC 2.8.1.12): C6Y53_RS12145 (WP_106472660.1, 147 aa)
- MoaD, Molybdopterin synthase sulfur carrier subunit MoaD (COG1977; EC 2.8.1.12): C6Y53_RS12140 (WP_106474082.1, 81 aa)
- MobA, Molybdopterin-guanine dinucleotide biosynthesis protein A (COG0746; EC 2.7.7.77): C6Y53_RS12375 (WP_106472698.1, 206 aa)
- MobB, Molybdopterin-guanine dinucleotide biosynthesis adapter protein (COG1763): C6Y53_RS12380 (WP_106472699.1, 175 aa)
- ThiF, Molybdopterin biosynthesis adenylyltransferase (COG0476; EC 2.7.7.80): C6Y53_RS07980 (WP_106471952.1, 347 aa), C6Y53_RS14205 (WP_106473025.1, 304 aa)
- MoeA, Molybdopterin Mo-transferase (COG0303; EC 2.10.1.1): C6Y53_RS04630 (WP_106471366.1, 341 aa), C6Y53_RS12385 (WP_106472700.1, 417 aa), C6Y53_RS17215 (WP_106473565.1, 390 aa)
- MoaB, Molybdopterin adenylyltransferase MoaB/MogA (COG0521; EC 2.7.7.75): C6Y53_RS12290 (WP_106472686.1, 184 aa)

Pathway or system: Molybdopterin biosynthesis.
